Gut microbiome atlas model msp_1266: Streptomycin biosynthesis
Organism: [Acidiphilium] sp. CAG:727 (metagenomic species pangenome msp_1266)
4 reactions.
The model file names no subsystems; reactions are grouped by the subsystem or pathway that their identifiers have in BiGG, VMH, KEGG or MetaCyc, so a group may be only a fragment of its pathway.

1. ATP:D-glucose 6-phosphotransferase, EC 2.7.1.1, 2.7.1.2
   ATP + D-Glucose → ADP + D-glucose-6-phosphate  (cytosol)

2. myo-Inositol:NAD+ 2-oxidoreductase, EC 1.1.1.18
   NADH + H+ + 2-Inosose → NAD + L-Inositol  (cytosol)

3. dTDPglucose 4,6-hydro-lyase, EC 4.2.1.46
   dTDPglucose → H2O + dTDP-4-oxo-6-deoxy-D-glucose  (cytosol)

4. dTDP-6-deoxy-L-mannose:NADP+ 4-oxidoreductase, EC 1.1.1.133
   NADPH + H+ + dTDP-4-oxo-L-rhamnose → NADP + dTDP-rhamnose  (cytosol)